A KEGG organism pathway
Organism: Manihot esculenta (cassava) (Eukaryotes > Plants > Eudicots > Spurge family)
Genes are placed on KEGG's reference pathway by orthology. The organism may not use every step.

Reactions
- Long-chain aldehyde => Alkane. Long-chain aldehyde <=> Alkane + CO (R09466, EC 4.1.99.5). Catalysed by aldehyde decarbonylase: 110616986, 110614939, 110614983, 110615004, 110614572.
- Hexadecanoic acid => 16-Hydroxypalmitate. Hexadecanoic acid + [Reduced NADPH---hemoprotein reductase] + Oxygen <=> 16-Hydroxypalmitate + [Oxidized NADPH---hemoprotein reductase] + H2O (R09451, EC 1.14.14.80, 1.14.-.-). Catalysed by fatty acid omega-hydroxylase: 110614753, 110616942; long-chain fatty acid omega-monooxygenase: 110615585.
- Feruloyl-CoA + 16-Hydroxypalmitate => 16-Feruloyloxypalmitate. Feruloyl-CoA + 16-Hydroxypalmitate <=> CoA + 16-Feruloyloxypalmitate (R09106, EC 2.3.1.188). Catalysed by omega-hydroxypalmitate O-feruloyl transferase: 110603291, 110617143, 110612991, 110603695, 110626297, 110630564, 110599649, 110610715.
- 16-Hydroxypalmitate <=> 16-Oxopalmitate (R09448, EC 1.1.-.-). Catalysed by fatty acid omega-hydroxy dehydrogenase: 110625545, 110613152.
- 16-Hydroxypalmitate => 10,16-Dihydroxyhexadecanoic acid. 16-Hydroxypalmitate + NADPH + Oxygen + H+ <=> 10,16-Dihydroxyhexadecanoic acid + NADP+ + H2O (R09460, EC 1.14.-.-). Catalysed by cytochrome P450 family 77 subfamily A: 110604544, 110618615, 110604197.
- (9Z)-Octadecenoic acid => 18-Hydroxyoleate. (9Z)-Octadecenoic acid + [Reduced NADPH---hemoprotein reductase] + Oxygen <=> 18-Hydroxyoleate + [Oxidized NADPH---hemoprotein reductase] + H2O (R09452, EC 1.14.14.80). Catalysed by long-chain fatty acid omega-monooxygenase: 110603116, 110616950; long-chain fatty acid omega-monooxygenase: 110615585.
- 18-Hydroxyoleate <=> 18-Oxooleate (R09455, EC 1.1.-.-). Catalysed by fatty acid omega-hydroxy dehydrogenase: 110625545, 110613152.
- 18-Hydroxyoleate => 9,10-Epoxy-18-hydroxystearate. 18-Hydroxyoleate + Lipid hydroperoxide <=> 9,10-Epoxy-18-hydroxystearate + Alcohol (R09463, EC 1.11.2.3). Catalysed by peroxygenase: 110610765, 110604697, 110604698, 110605565, 110601778, 110605632, 110605633.
- Docosanoic acid => 22-Hydroxydocosanoate. Docosanoic acid + NADPH + Oxygen + H+ <=> 22-Hydroxydocosanoate + NADP+ + H2O (R09454, EC 1.14.-.-). Catalysed by fatty acid omega-hydroxylase: 110626229.
- 22-Hydroxydocosanoate <=> 22-Oxodocosanoate (R09456, EC 1.1.-.-). Catalysed by fatty acid omega-hydroxy dehydrogenase: 110625545, 110613152.
- (9Z)-Octadecenoic acid => 9,10-Epoxystearate. (9Z)-Octadecenoic acid + Lipid hydroperoxide <=> 9,10-Epoxystearate + Alcohol (R09462, EC 1.11.2.3). Catalysed by peroxygenase: 110610765, 110604697, 110604698, 110605565, 110601778, 110605632, 110605633.
- 9,10-Epoxystearate => 9,10-Epoxy-18-hydroxystearate. 9,10-Epoxystearate + NADPH + Oxygen + H+ <=> 9,10-Epoxy-18-hydroxystearate + NADP+ + H2O (R09453, EC 1.14.-.-). Catalysed by fatty acid omega-hydroxylase: 110616221, 110607772, 110607774, 110611169.
- Long-chain acyl-CoA => Long-chain alcohol. Long-chain acyl-CoA + 2 NADPH + 2 H+ <=> Long-chain alcohol + 2 NADP+ + CoA (R10104, EC 1.2.1.84). Catalysed by alcohol-forming fatty acyl-CoA reductase: 110613638, 110627018, 110620028, 110613265, 110626187, 122723511.

Name of this pathway: Cutin, suberine and wax biosynthesis - Manihot esculenta (cassava)
KEGG pathway mesc00073
Class: Metabolism > Lipid metabolism
